# Protein translocation > peroxisome > PEX19 insertion system > membrane anchor component PEX3

Organism: Gossypium hirsutum
Source: MapMan bin assignment (PLAZA 5.0)

Genes assigned to this bin (4):
Gohir.A09G051300, Gohir.D08G140100, Gohir.D09G052400, Gohir.D13G126266

Identifier: 23.4.2.2
Parent bin: Protein translocation > peroxisome > PEX19 insertion system
